Organism: Beta vulgaris subsp. vulgaris
Source: MapMan bin assignment (MapMan store resource 534)

Genes assigned to this bin (2):
- bv2_045680_cdfz
- bv8_184740_hxhg

MapMan bin: RNA processing > RNA homeostasis > NMD Nonsense-Mediated Decay > eRF1-eRF3 aberrant mRNA detection complex > GTPase component eRF3
Identifier: 16.4.6.1.2
Parent bin: RNA processing > RNA homeostasis > NMD Nonsense-Mediated Decay > eRF1-eRF3 aberrant mRNA detection complex
